Fatty acid beta-oxidation in Hydrogenophaga crocea

Class: Lipid metabolism. Proteins placed by automatic annotation (unreviewed entries).

Member: 3-hydroxyacyl-CoA dehydrogenase (EC 1.1.1.35). Genes: G9Q37_06935 (A0A6G8IFE5), G9Q37_07685 (A0A6G8IG66), G9Q37_13110 (A0A6G8IJ14), G9Q37_07325 (A0A6G8IP01)
  a (3S)-3-hydroxyacyl-CoA + NAD(+) = a 3-oxoacyl-CoA + NADH + H(+) [RHEA:22432]
Other members. Genes: G9Q37_11845 (A0A6G8II98)
